AGORA2 Haemophilus pittmaniae HK 85: Starch and sucrose metabolism
Organism: Haemophilus pittmaniae HK 85
7 reactions and 3 genes.
Reactions are grouped by the subsystem they have in other AGORA2 strains.

- Maltose + maltotriose -> D-glucose + Maltotetraose in the cytoplasm. Amylomaltase (maltotriose) (EC 2.4.1.25), encoded by HMPREF9952_RS09100.
- Maltose + Maltotetraose -> D-glucose + maltopentaose in the cytoplasm. Amylomaltase (maltotetraose) (EC 2.4.1.25), encoded by HMPREF9952_RS09100.
- Maltose + maltopentaose -> D-glucose + Maltohexaose in the cytoplasm. Amylomaltase (maltopentaose) (EC 2.4.1.25), encoded by HMPREF9952_RS09100.
- Maltose + Maltohexaose -> D-glucose + maltoheptaose in the cytoplasm. Amylomaltase (maltohexaose) (EC 2.4.1.25), encoded by HMPREF9952_RS09100.
- Water + Sucrose 6-phosphate -> D-Fructose + D-Glucose 6-phosphate in the cytoplasm. beta-fructofuranosidase (EC 3.2.1.26), no gene assigned.
- Glycogen + hydrogenphosphate -> D-Glucose 1-phosphate in the cytoplasm. glycogen phosphorylase, encoded by HMPREF9952_RS09125 or HMPREF9952_RS03300.
- Water + Maltose 6-phosphate -> D-Glucose 6-phosphate + D-glucose in the cytoplasm. maltose-6-phosphate hydrolase (EC 3.2.1.122), no gene assigned.

Genes: HMPREF9952_RS09100, HMPREF9952_RS09125, HMPREF9952_RS03300